A KEGG organism pathway
Organism: Vibrio mediterranei (Prokaryotes > Bacteria > other Gammaproteobacteria > Vibrio)
Projected from a reference pathway through KEGG orthologs, so not all of it need apply to this organism.

## Reaction sequence 1
1) Acetyl-[acyl-carrier protein] + Malonyl-[acyl-carrier protein] => Acetoacetyl-[acp]. Acetyl-[acyl-carrier protein] + Malonyl-[acyl-carrier protein] <=> Acetoacetyl-[acp] + CO2 + Acyl-carrier protein (R04355, EC 2.3.1.179, 2.3.1.41). Catalysed by 3-oxoacyl-[acyl-carrier-protein] synthase I: BSZ05_11480, BSZ05_16490; 3-oxoacyl-[acyl-carrier-protein] synthase II: BSZ05_11685, BSZ05_16505.
2) Acetoacetyl-[acp] <=> (3R)-3-Hydroxybutanoyl-[acyl-carrier protein]. (3R)-3-Hydroxybutanoyl-[acyl-carrier protein] + NADP+ <=> Acetoacetyl-[acp] + NADPH + H+ (R04533, EC 1.1.1.100). Catalysed by 3-oxoacyl-[acyl-carrier protein] reductase: BSZ05_05055, BSZ05_05065, fabG (BSZ05_11675), BSZ05_16500, fabG (BSZ05_21805).
3) (3R)-3-Hydroxybutanoyl-[acyl-carrier protein] <=> But-2-enoyl-[acyl-carrier protein]. (3R)-3-Hydroxybutanoyl-[acyl-carrier protein] <=> But-2-enoyl-[acyl-carrier protein] + H2O (R04428, EC 4.2.1.59). Catalysed by 3-hydroxyacyl-[acyl-carrier protein] dehydratase / trans-2-decenoyl-[acyl-carrier protein] isomerase: BSZ05_14895; 3-hydroxyacyl-[acyl-carrier-protein] dehydratase: BSZ05_02800.
4) But-2-enoyl-[acyl-carrier protein] <=> Butyryl-[acp]. Butyryl-[acp] + NAD+ <=> But-2-enoyl-[acyl-carrier protein] + NADH + H+ (R04429, EC 1.3.1.9). Catalysed by enoyl-[acyl-carrier protein] reductase / trans-2-enoyl-CoA reductase (NAD+): BSZ05_15985, BSZ05_23180.
5) Butyryl-[acp] + Malonyl-[acyl-carrier protein] => 3-Oxohexanoyl-[acp]. Butyryl-[acp] + Malonyl-[acyl-carrier protein] <=> 3-Oxohexanoyl-[acp] + CO2 + Acyl-carrier protein (R04952, EC 2.3.1.179, 2.3.1.41). Catalysed by 3-oxoacyl-[acyl-carrier-protein] synthase I: BSZ05_11480, BSZ05_16490; 3-oxoacyl-[acyl-carrier-protein] synthase II: BSZ05_11685, BSZ05_16505.
6) 3-Oxohexanoyl-[acp] <=> (3R)-3-Hydroxyhexanoyl-[acyl-carrier protein]. (3R)-3-Hydroxyhexanoyl-[acyl-carrier protein] + NADP+ <=> 3-Oxohexanoyl-[acp] + NADPH + H+ (R04953, EC 1.1.1.100). Catalysed by 3-oxoacyl-[acyl-carrier protein] reductase: BSZ05_05055, BSZ05_05065, fabG, BSZ05_16500.
7) (3R)-3-Hydroxyhexanoyl-[acyl-carrier protein] <=> trans-Hex-2-enoyl-[acp]. (3R)-3-Hydroxyhexanoyl-[acyl-carrier protein] <=> trans-Hex-2-enoyl-[acp] + H2O (R04954, EC 4.2.1.59). Catalysed by 3-hydroxyacyl-[acyl-carrier protein] dehydratase / trans-2-decenoyl-[acyl-carrier protein] isomerase: BSZ05_14895; 3-hydroxyacyl-[acyl-carrier-protein] dehydratase: BSZ05_02800.
8) trans-Hex-2-enoyl-[acp] <=> Hexanoyl-[acp]. Hexanoyl-[acp] + NAD+ <=> trans-Hex-2-enoyl-[acp] + NADH + H+ (R04955, EC 1.3.1.9). Catalysed by enoyl-[acyl-carrier protein] reductase / trans-2-enoyl-CoA reductase (NAD+): BSZ05_15985, BSZ05_23180.
9) Hexanoyl-[acp] + Malonyl-[acyl-carrier protein] => 3-Oxooctanoyl-[acp]. Hexanoyl-[acp] + Malonyl-[acyl-carrier protein] <=> 3-Oxooctanoyl-[acp] + CO2 + Acyl-carrier protein (R04957, EC 2.3.1.179, 2.3.1.41). Catalysed by 3-oxoacyl-[acyl-carrier-protein] synthase I: BSZ05_11480, BSZ05_16490; 3-oxoacyl-[acyl-carrier-protein] synthase II: BSZ05_11685, BSZ05_16505.
10) 3-Oxooctanoyl-[acp] <=> (3R)-3-Hydroxyoctanoyl-[acyl-carrier protein]. (3R)-3-Hydroxyoctanoyl-[acyl-carrier protein] + NADP+ <=> 3-Oxooctanoyl-[acp] + NADPH + H+ (R04536, EC 1.1.1.100). Catalysed by 3-oxoacyl-[acyl-carrier protein] reductase: BSZ05_05055, BSZ05_05065, fabG, BSZ05_16500.
11) (3R)-3-Hydroxyoctanoyl-[acyl-carrier protein] <=> trans-Oct-2-enoyl-[acp]. (3R)-3-Hydroxyoctanoyl-[acyl-carrier protein] <=> trans-Oct-2-enoyl-[acp] + H2O (R04537, EC 4.2.1.59). Catalysed by 3-hydroxyacyl-[acyl-carrier protein] dehydratase / trans-2-decenoyl-[acyl-carrier protein] isomerase: BSZ05_14895; 3-hydroxyacyl-[acyl-carrier-protein] dehydratase: BSZ05_02800.
12) trans-Oct-2-enoyl-[acp] <=> Octanoyl-[acp]. Octanoyl-[acp] + NAD+ <=> trans-Oct-2-enoyl-[acp] + NADH + H+ (R04958, EC 1.3.1.9). Catalysed by enoyl-[acyl-carrier protein] reductase / trans-2-enoyl-CoA reductase (NAD+): BSZ05_15985, BSZ05_23180.
13) Octanoyl-[acp] + Malonyl-[acyl-carrier protein] => 3-Oxodecanoyl-[acp]. Octanoyl-[acp] + Malonyl-[acyl-carrier protein] <=> 3-Oxodecanoyl-[acp] + CO2 + Acyl-carrier protein (R04960, EC 2.3.1.179, 2.3.1.41). Catalysed by 3-oxoacyl-[acyl-carrier-protein] synthase I: BSZ05_11480, BSZ05_16490; 3-oxoacyl-[acyl-carrier-protein] synthase II: BSZ05_11685, BSZ05_16505.
14) 3-Oxodecanoyl-[acp] <=> (3R)-3-Hydroxydecanoyl-[acyl-carrier protein]. (3R)-3-Hydroxydecanoyl-[acyl-carrier protein] + NADP+ <=> 3-Oxodecanoyl-[acp] + NADPH (R04534, EC 1.1.1.100). Catalysed by 3-oxoacyl-[acyl-carrier protein] reductase: BSZ05_05055, BSZ05_05065, fabG, BSZ05_16500.
15) (3R)-3-Hydroxydecanoyl-[acyl-carrier protein] <=> trans-Dec-2-enoyl-[acp]. (3R)-3-Hydroxydecanoyl-[acyl-carrier protein] <=> trans-Dec-2-enoyl-[acp] + H2O (R04535, EC 4.2.1.59). Catalysed by 3-hydroxyacyl-[acyl-carrier protein] dehydratase / trans-2-decenoyl-[acyl-carrier protein] isomerase: BSZ05_14895; 3-hydroxyacyl-[acyl-carrier-protein] dehydratase: BSZ05_02800.
16) trans-Dec-2-enoyl-[acp] <=> Decanoyl-[acp]. Decanoyl-[acp] + NAD+ <=> trans-Dec-2-enoyl-[acp] + NADH + H+ (R04961, EC 1.3.1.9). Catalysed by enoyl-[acyl-carrier protein] reductase / trans-2-enoyl-CoA reductase (NAD+): BSZ05_15985, BSZ05_23180.
17) Decanoyl-[acp] + Malonyl-[acyl-carrier protein] => 3-Oxododecanoyl-[acp]. Decanoyl-[acp] + Malonyl-[acyl-carrier protein] <=> 3-Oxododecanoyl-[acp] + CO2 + Acyl-carrier protein (R04963, EC 2.3.1.179, 2.3.1.41). Catalysed by 3-oxoacyl-[acyl-carrier-protein] synthase I: BSZ05_11480, BSZ05_16490; 3-oxoacyl-[acyl-carrier-protein] synthase II: BSZ05_11685, BSZ05_16505.
18) 3-Oxododecanoyl-[acp] <=> (3R)-3-Hydroxydodecanoyl-[acyl-carrier protein]. (3R)-3-Hydroxydodecanoyl-[acyl-carrier protein] + NADP+ <=> 3-Oxododecanoyl-[acp] + NADPH + H+ (R04964, EC 1.1.1.100). Catalysed by 3-oxoacyl-[acyl-carrier protein] reductase: BSZ05_05055, BSZ05_05065, fabG, BSZ05_16500.
19) (3R)-3-Hydroxydodecanoyl-[acyl-carrier protein] <=> trans-Dodec-2-enoyl-[acp]. (3R)-3-Hydroxydodecanoyl-[acyl-carrier protein] <=> trans-Dodec-2-enoyl-[acp] + H2O (R04965, EC 4.2.1.59). Catalysed by 3-hydroxyacyl-[acyl-carrier protein] dehydratase / trans-2-decenoyl-[acyl-carrier protein] isomerase: BSZ05_14895; 3-hydroxyacyl-[acyl-carrier-protein] dehydratase: BSZ05_02800.
20) trans-Dodec-2-enoyl-[acp] <=> Dodecanoyl-[acyl-carrier protein]. Dodecanoyl-[acyl-carrier protein] + NAD+ <=> trans-Dodec-2-enoyl-[acp] + NADH + H+ (R04724, EC 1.3.1.9). Catalysed by enoyl-[acyl-carrier protein] reductase / trans-2-enoyl-CoA reductase (NAD+): BSZ05_15985, BSZ05_23180.
21) Dodecanoyl-[acyl-carrier protein] + Malonyl-[acyl-carrier protein] => 3-Oxotetradecanoyl-[acp]. Dodecanoyl-[acyl-carrier protein] + Malonyl-[acyl-carrier protein] <=> 3-Oxotetradecanoyl-[acp] + CO2 + Acyl-carrier protein (R04726, EC 2.3.1.179, 2.3.1.41). Catalysed by 3-oxoacyl-[acyl-carrier-protein] synthase I: BSZ05_11480, BSZ05_16490; 3-oxoacyl-[acyl-carrier-protein] synthase II: BSZ05_11685, BSZ05_16505.
22) 3-Oxotetradecanoyl-[acp] <=> (3R)-3-Hydroxytetradecanoyl-[acyl-carrier protein]. (3R)-3-Hydroxytetradecanoyl-[acyl-carrier protein] + NADP+ <=> 3-Oxotetradecanoyl-[acp] + NADPH + H+ (R04566, EC 1.1.1.100). Catalysed by 3-oxoacyl-[acyl-carrier protein] reductase: BSZ05_05055, BSZ05_05065, fabG, BSZ05_16500.
23) (3R)-3-Hydroxytetradecanoyl-[acyl-carrier protein] <=> trans-Tetradec-2-enoyl-[acp]. (3R)-3-Hydroxytetradecanoyl-[acyl-carrier protein] <=> trans-Tetradec-2-enoyl-[acp] + H2O (R04568, EC 4.2.1.59). Catalysed by 3-hydroxyacyl-[acyl-carrier protein] dehydratase / trans-2-decenoyl-[acyl-carrier protein] isomerase: BSZ05_14895; 3-hydroxyacyl-[acyl-carrier-protein] dehydratase: BSZ05_02800.
24) trans-Tetradec-2-enoyl-[acp] <=> Tetradecanoyl-[acp]. Tetradecanoyl-[acp] + NAD+ <=> trans-Tetradec-2-enoyl-[acp] + NADH + H+ (R04966, EC 1.3.1.9). Catalysed by enoyl-[acyl-carrier protein] reductase / trans-2-enoyl-CoA reductase (NAD+): BSZ05_15985, BSZ05_23180.
25) Tetradecanoyl-[acp] + Malonyl-[acyl-carrier protein] => 3-Oxohexadecanoyl-[acp]. Tetradecanoyl-[acp] + Malonyl-[acyl-carrier protein] <=> 3-Oxohexadecanoyl-[acp] + CO2 + Acyl-carrier protein (R04968, EC 2.3.1.179, 2.3.1.41). Catalysed by 3-oxoacyl-[acyl-carrier-protein] synthase I: BSZ05_11480, BSZ05_16490; 3-oxoacyl-[acyl-carrier-protein] synthase II: BSZ05_11685, BSZ05_16505.
26) 3-Oxohexadecanoyl-[acp] <=> (3R)-3-Hydroxypalmitoyl-[acyl-carrier protein]. (3R)-3-Hydroxypalmitoyl-[acyl-carrier protein] + NADP+ <=> 3-Oxohexadecanoyl-[acp] + NADPH + H+ (R04543, EC 1.1.1.100). Catalysed by 3-oxoacyl-[acyl-carrier protein] reductase: BSZ05_05055, BSZ05_05065, fabG, BSZ05_16500.
27) (3R)-3-Hydroxypalmitoyl-[acyl-carrier protein] <=> trans-Hexadec-2-enoyl-[acp]. (3R)-3-Hydroxypalmitoyl-[acyl-carrier protein] <=> trans-Hexadec-2-enoyl-[acp] + H2O (R04544, EC 4.2.1.59). Catalysed by 3-hydroxyacyl-[acyl-carrier protein] dehydratase / trans-2-decenoyl-[acyl-carrier protein] isomerase: BSZ05_14895; 3-hydroxyacyl-[acyl-carrier-protein] dehydratase: BSZ05_02800.
28) trans-Hexadec-2-enoyl-[acp] <=> Hexadecanoyl-[acp]. Hexadecanoyl-[acp] + NAD+ <=> trans-Hexadec-2-enoyl-[acp] + NADH + H+ (R04969, EC 1.3.1.9). Catalysed by enoyl-[acyl-carrier protein] reductase / trans-2-enoyl-CoA reductase (NAD+): BSZ05_15985, BSZ05_23180.

## Reaction sequence 2 (genes listed for only part of it)
1) Acetyl-CoA <=> Malonyl-CoA. ATP + Acetyl-CoA + HCO3- <=> ADP + Orthophosphate + Malonyl-CoA (R00742, EC 6.4.1.2). Catalysed by acetyl-CoA carboxylase, biotin carboxylase subunit: BSZ05_07345; acetyl-CoA carboxylase carboxyl transferase subunit alpha: BSZ05_02775; acetyl-CoA carboxylase carboxyl transferase subunit beta: BSZ05_11505, BSZ05_24290; acetyl-CoA carboxylase biotin carboxyl carrier protein: BSZ05_07350.
2) Malonyl-CoA => Malonyl-[acyl-carrier protein]. Malonyl-CoA + Acyl-carrier protein <=> CoA + Malonyl-[acyl-carrier protein] (R01626, EC 2.3.1.39). Catalysed by [acyl-carrier-protein] S-malonyltransferase: BSZ05_11670.
3) From the substrate of step 1: Acetyl-CoA => Acetyl-[acyl-carrier protein]. Reaction R01624. No gene is listed for this step.
4) Acetyl-[acyl-carrier protein] + Malonyl-[acyl-carrier protein] => Acetoacetyl-[acp]. Reaction R04355 (BSZ05_11480, BSZ05_16490, BSZ05_11685, BSZ05_16505), as in step 1 of reaction sequence 1.
Alternative to steps 3-4: Acetyl-CoA + Malonyl-[acyl-carrier protein] => Acetoacetyl-[acp]. Acetyl-CoA + Malonyl-[acyl-carrier protein] <=> Acetoacetyl-[acp] + CoA + CO2 (R10707, EC 2.3.1.180). Catalysed by 3-oxoacyl-[acyl-carrier-protein] synthase III: BSZ05_05075, BSZ05_11665, BSZ05_15285, BSZ05_23110.

## Further reactions
Hexadecanoic acid => Palmitoyl-CoA. ATP + Hexadecanoic acid + CoA <=> AMP + Palmitoyl-CoA + Diphosphate (R01280, EC 6.2.1.3). Catalysed by long-chain-fatty-acid---CoA ligase: BSZ05_09245, BSZ05_09790, BSZ05_10425, BSZ05_12380, BSZ05_16630.
Acyl-[acyl-carrier protein] + Malonyl-[acyl-carrier protein] => 3-Oxoacyl-[acyl-carrier protein]. Acyl-[acyl-carrier protein] + Malonyl-[acyl-carrier protein] <=> 3-Oxoacyl-[acyl-carrier protein] + CO2 + Acyl-carrier protein (R02768, EC 2.3.1.179, 2.3.1.41). Catalysed by 3-oxoacyl-[acyl-carrier-protein] synthase I: BSZ05_11480, BSZ05_16490; 3-oxoacyl-[acyl-carrier-protein] synthase II: BSZ05_11685, BSZ05_16505.
3-Oxoacyl-[acyl-carrier protein] <=> (3R)-3-Hydroxyacyl-[acyl-carrier protein]. (3R)-3-Hydroxyacyl-[acyl-carrier protein] + NADP+ <=> 3-Oxoacyl-[acyl-carrier protein] + NADPH + H+ (R02767, EC 1.1.1.100). Catalysed by 3-oxoacyl-[acyl-carrier protein] reductase: BSZ05_05055, BSZ05_05065, fabG, BSZ05_16500.
(3R)-3-Hydroxyacyl-[acyl-carrier protein] <=> trans-2,3-Dehydroacyl-[acyl-carrier protein]. (3R)-3-Hydroxyacyl-[acyl-carrier protein] <=> trans-2,3-Dehydroacyl-[acyl-carrier protein] + H2O (R10208, EC 4.2.1.59). Catalysed by 3-hydroxyacyl-[acyl-carrier protein] dehydratase / trans-2-decenoyl-[acyl-carrier protein] isomerase: BSZ05_14895; 3-hydroxyacyl-[acyl-carrier-protein] dehydratase: BSZ05_02800.
trans-2,3-Dehydroacyl-[acyl-carrier protein] <=> Acyl-[acyl-carrier protein]. Acyl-[acyl-carrier protein] + NAD+ <=> trans-2,3-Dehydroacyl-[acyl-carrier protein] + NADH + H+ (R01403, EC 1.3.1.9). Catalysed by enoyl-[acyl-carrier protein] reductase / trans-2-enoyl-CoA reductase (NAD+): BSZ05_15985, BSZ05_23180.
Hexadecanoyl-[acp] + Malonyl-[acyl-carrier protein] => 3-Oxostearoyl-[acp]. Hexadecanoyl-[acp] + Malonyl-[acyl-carrier protein] <=> 3-Oxostearoyl-[acp] + Acyl-carrier protein + CO2 (R07762, EC 2.3.1.179, 2.3.1.41). Catalysed by 3-oxoacyl-[acyl-carrier-protein] synthase I: BSZ05_11480, BSZ05_16490; 3-oxoacyl-[acyl-carrier-protein] synthase II: BSZ05_11685, BSZ05_16505.
3-Oxostearoyl-[acp] <=> (3R)-3-Hydroxyoctadecanoyl-[acyl-carrier protein]. 3-Oxostearoyl-[acp] + NADPH + H+ <=> (3R)-3-Hydroxyoctadecanoyl-[acyl-carrier protein] + NADP+ (R07763, EC 1.1.1.100). Catalysed by 3-oxoacyl-[acyl-carrier protein] reductase: BSZ05_05055, BSZ05_05065, fabG, BSZ05_16500.
(3R)-3-Hydroxyoctadecanoyl-[acyl-carrier protein] <=> (2E)-Octadecenoyl-[acp]. (3R)-3-Hydroxyoctadecanoyl-[acyl-carrier protein] <=> (2E)-Octadecenoyl-[acp] + H2O (R07764, EC 2.3.1.-, 4.2.1.-). Catalysed by 3-hydroxyacyl-[acyl-carrier-protein] dehydratase: BSZ05_02800.
trans-Dec-2-enoyl-[acp] <=> cis-Dec-3-enoyl-[acp] (R07639, EC 5.3.3.14). Catalysed by 3-hydroxyacyl-[acyl-carrier protein] dehydratase / trans-2-decenoyl-[acyl-carrier protein] isomerase: BSZ05_14895.
Long-chain fatty acid => Long-chain acyl-CoA. ATP + Long-chain fatty acid + CoA <=> AMP + Diphosphate + Long-chain acyl-CoA (R00390, EC 6.2.1.3). Catalysed by long-chain-fatty-acid---CoA ligase: BSZ05_09245, BSZ05_09790, BSZ05_10425, BSZ05_12380, BSZ05_16630.

## Other genes on the map
BSZ05_11680: acyl carrier protein [K02078]
BSZ05_16435: acyl carrier protein [K02078]
BSZ05_16440: acyl carrier protein [K02078]

The pathway described above: Fatty acid biosynthesis - Vibrio mediterranei
KEGG pathway vsh00061
Class: Metabolism > Lipid metabolism

## Modules complete in this genome
beta-Oxidation, acyl-CoA synthesis (M00086)
Fatty acid biosynthesis, initiation (M00082)
Fatty acid biosynthesis, elongation (M00083)
